Riboflavin biosynthesis in Brevibacillus brevis NBRC 100599

Class: Cofactor biosynthesis. Proteins placed by automatic annotation (unreviewed entries).

Sub-pathway: 5-amino-6-(D-ribitylamino)uracil from GTP
Step 2 of 4: diaminohydroxyphosphoribosylaminopyrimidine deaminase (EC 3.5.4.26); 5-amino-6-(5-phosphoribosylamino)uracil reductase (EC 1.1.1.193). Genes: ribD (BBR47_48140, C0ZKW4)
  2,5-diamino-6-hydroxy-4-(5-phosphoribosylamino)-pyrimidine + H2O + H(+) = 5-amino-6-(5-phospho-D-ribosylamino)uracil + NH4(+) [RHEA:21868]
  5-amino-6-(5-phospho-D-ribitylamino)uracil + NADP(+) = 5-amino-6-(5-phospho-D-ribosylamino)uracil + NADPH + H(+) [RHEA:17845]

Sub-pathway: riboflavin from 2-hydroxy-3-oxobutyl phosphate and 5-amino-6-(D-ribitylamino)uracil
Step 1 of 2: 6,7-dimethyl-8-ribityllumazine synthase (EC 2.5.1.78). Genes: ribH (BBR47_48110, C0ZKW1)
  (2S)-2-hydroxy-3-oxobutyl phosphate + 5-amino-6-(D-ribitylamino)uracil = 6,7-dimethyl-8-(1-D-ribityl)lumazine + phosphate + 2 H2O + H(+) [RHEA:26152]
